Organism: Sneathiella chungangensis. Proteins placed by automatic annotation (unreviewed entries).

Sub-pathway: L-threonine from L-aspartate
Step 1 of 5: aspartate kinase (EC 2.7.2.4). Genes: GQF03_13080 (A0A845MJY1)
  L-aspartate + ATP = 4-phospho-L-aspartate + ADP [RHEA:23776]
Step 2 of 5: aspartate-semialdehyde dehydrogenase (EC 1.2.1.11). Genes: asd (GQF03_15375, A0A845MKL4)
  L-aspartate 4-semialdehyde + phosphate + NADP(+) = 4-phospho-L-aspartate + NADPH + H(+) [RHEA:24284]
Step 4 of 5: homoserine kinase (EC 2.7.1.39). Genes: thrB (GQF03_14165, A0A845MI51)
  L-homoserine + ATP = O-phospho-L-homoserine + ADP + H(+) [RHEA:13985]
Step 5 of 5: threonine synthase (EC 4.2.3.1). Genes: GQF03_14205 (A0A845MJN9)
  O-phospho-L-homoserine + H2O = L-threonine + phosphate [RHEA:10840]

Not placed at a step:
Other members. Genes: GQF03_03895 (A0A845MEI8)

Pathway: L-threonine biosynthesis (amino-acid biosynthesis) in Sneathiella chungangensis.
